# Osteoclast differentiation - Marmota marmota marmota (Alpine marmot)
KEGG pathway mmma04380
Organism: Marmota marmota marmota (Alpine marmot) (Eukaryotes > Animals > Mammals > Rodents)
The steps and any description are KEGG's general ones. This genome's genes are matched to them by orthology.
Class: Organismal Systems > Development and regeneration

## Interactions and regulation (reference wiring, genes placed by orthology)
  Csf1 activates Csf1r.
  Csf1r indirectly activates Grb2 and Pik3r1 group (Pik3r1, Pik3r3, Pik3r2, Pik3cb, Pik3ca, Pik3cd).
  Grb2 indirectly activates Mapk3/Mapk1.
  Pik3r1 group indirectly activates Akt3/Akt1/Akt2.
  Ifng activates Ifngr1/Ifngr2.
  Ifngr1/Ifngr2 indirectly activates Stat1.
  Stat1 indirectly inhibits Traf6/Traf2.
  Traf6/Traf2 activates the complex of Map3k7 + Tab1/Tab2.
  Traf6/Traf2 binds Lck/Fyn and Gab2.
  Traf6/Traf2 indirectly activates Rac1 and Map3k14.
  Lck/Fyn indirectly activates Pik3r1 group.
  Map3k14 activates Chuk by phosphorylation.
  Chuk activates Nfkb2 by phosphorylation.
  Nfkb2 induces expression of Nfatc1 and Ifnb1/107156465 [IFNB].
  Gab2 binds Plcg2.
  Rac1 activates Nox1 group (Nox1, Ncf2, Ncf1, Ncf4, 107150827 [CYBA]).
  Il1a/Il1b activates Il1r1.
  Il1r1 indirectly activates Traf6/Traf2.
  Cyld inhibits Traf6/Traf2.
  Cyld binds Sqstm1.
  Sqstm1 binds Traf6/Traf2.
  Tnf activates Tnfrsf1a.
  Tnfrsf1a activates Traf6/Traf2.
  Tgfb1/Tgfb2 activates Tgfbr1/Tgfbr2.
  Tnfrsf11b inhibits Tnfsf11.
  Tnfsf11 activates Tnfrsf11a.
  Tnfrsf11a activates Traf6/Traf2.
  Tnfrsf11a indirectly activates Btk/Tec.
  Tnfrsf11a indirectly activates Fcgr1a group (Fcgr1a, Fcgr2a, 107147460 [FCGR2B], 107147461 [FCGR3]) and Tyrobp by phosphorylation.
  Btk/Tec activates Plcg2 by phosphorylation.
  Btk/Tec binds Blnk/Lcp2.
  Blnk/Lcp2 binds Plcg2.
  Fhl2 inhibits Traf6/Traf2.
  Map3k7 indirectly activates Map2k1, Map2k6 and Map2k7 by phosphorylation.
  Map3k7 activates Ikbkb by phosphorylation.
  Ikbkb phosphorylates Nfkbia.
  Nfkbia dissociates from Nfkb1/Rela.
  Nfkb1/Rela induces expression of Nfatc1 and Ifnb1/107156465 [IFNB].
  Map2k6 activates Mapk14 group (Mapk14, Mapk13, 107134469 [P38], 107134485 [P38], 107160230 [P38]) by phosphorylation.
  Mapk14 group activates Fos group (Fos, Fosl1, Fosl2, Fosb, Jun, Junb) by phosphorylation.
  Fos group induces expression of Nfatc1, Ifnb1/107156465 [IFNB], Ctsk, Acp5, Calcr and Itgb3.
  Map2k7 activates Mapk8 group (Mapk8, Mapk10, Mapk9, 107144171 [JNK]) by phosphorylation.
  Mapk8 group activates Fos group by phosphorylation.
  The complex of Oscar/107158864 [LILR] + Fcgr1a group binds Syk.
  Syk activates Blnk/Lcp2 by phosphorylation.
  The complex of Trem2/107143420 [SIRPA_B1_G] + Tyrobp binds Syk.
  Hydrogen peroxide indirectly activates Mapk14 group and Mapk8 group.
  Ppp3ca group (Ppp3ca, Ppp3cc, Ppp3cb, Ppp3r1, Ppp3r2) activates Nfatc1 by dephosphorylation.
  Nfatc1 induces expression of Ctsk, Acp5, Calcr and Itgb3.
  Ifnb1/107156465 [IFNB] activates Ifnar1/Ifnar2.
  Ifnar1/Ifnar2 binds Jak1/Tyk2.
  Jak1/Tyk2 activates Stat1/Stat2 by phosphorylation.
  Stat1/Stat2 binds Irf9.
  Irf9 indirectly inhibits Fos.
  Socs3 binds Jak1/Tyk2.
  Camk4 activates Creb1 by phosphorylation.
  Creb1 induces expression of Ctsk, Acp5, Calcr, Itgb3 and Fos.
  Pparg induces expression of Fos.

## Genes
  Pik3cb (107143149): phosphatidylinositol 4,5-bisphosphate 3-kinase catalytic subunit beta isoform isoform X1 [K00922; EC 2.7.1.153]
  Pik3ca (107149519): phosphatidylinositol 4,5-bisphosphate 3-kinase catalytic subunit alpha isoform [K00922; EC 2.7.1.153]
  Pik3cd (107155522): phosphatidylinositol 4,5-bisphosphate 3-kinase catalytic subunit delta isoform isoform X1 [K00922; EC 2.7.1.153]
  Ctsk (107156833): cathepsin K isoform X1 [K01371; EC 3.4.22.38]
  Nfkb1 (107141352): nuclear factor NF-kappa-B p105 subunit isoform X1 [K02580]
  Pik3r1 (107139438): phosphatidylinositol 3-kinase regulatory subunit alpha isoform X2 [K02649]
  Pik3r3 (107141811): phosphatidylinositol 3-kinase regulatory subunit gamma [K02649]
  Pik3r2 (107145061): phosphatidylinositol 3-kinase regulatory subunit beta [K02649]
  Tnf (107143715): tumor necrosis factor [K03156]
  Tnfrsf1a (107154973): tumor necrosis factor receptor superfamily member 1A [K03158]
  Traf2 (107159171): TNF receptor-associated factor 2 isoform X2 [K03173; EC 2.3.2.27]
  Traf6 (107135761): TNF receptor-associated factor 6 [K03175; EC 2.3.2.27]
  Ppp3ca (107141348): protein phosphatase 3 catalytic subunit alpha isoform X1 [K04348; EC 3.1.3.16]
  Ppp3cc (107153931): serine/threonine-protein phosphatase 2B catalytic subunit gamma isoform isoform X1 [K04348; EC 3.1.3.16]
  Ppp3cb (107154781): serine/threonine-protein phosphatase 2B catalytic subunit beta isoform isoform X1 [K04348; EC 3.1.3.16]
  Grb2 (107157785): growth factor receptor-bound protein 2 [K04364]
  Map2k1 (107138000): dual specificity mitogen-activated protein kinase kinase 1 isoform X1 [K04368; EC 2.7.12.2]
  Mapk3 (107146562): mitogen-activated protein kinase 3 [K04371; EC 2.7.11.24]
  Mapk1 (107154676): mitogen-activated protein kinase 1 [K04371; EC 2.7.11.24]
  Fos (107149351): protein c-Fos [K04379]
  Il1a (107154163): interleukin-1 alpha [K04383]
  Il1r1 (107158523): interleukin 1 receptor type I [K04386]
  Tgfbr2 (107145534): TGF-beta receptor type-2 isoform X1 [K04388; EC 2.7.11.30]
  Rac1 (107155970): ras-related C3 botulinum toxin substrate 1 isoform X2 [K04392]
  Tab1 (107155868): TGF-beta-activated kinase 1 and MAP3K7-binding protein 1 isoform X1 [K04403]
  Tab2 (107156048): TGF-beta-activated kinase 1 and MAP3K7-binding protein 2 isoform X1 [K04404]
  Map3k7 (107153854): mitogen-activated protein kinase kinase kinase 7 isoform X1 [K04427; EC 2.7.11.25]
  Map2k7 (107157355): dual specificity mitogen-activated protein kinase kinase 7 isoform X1 [K04431; EC 2.7.12.2]
  Map2k6 (107157181): dual specificity mitogen-activated protein kinase kinase 6 isoform X2 [K04433; EC 2.7.12.2]
  107144171: LOW QUALITY PROTEIN: mitogen-activated protein kinase 8-like [K04440; EC 2.7.11.24]
  Mapk8 (107153372): mitogen-activated protein kinase 8 isoform X1 [K04440; EC 2.7.11.24]
  Mapk10 (107153644): mitogen-activated protein kinase 10 isoform X1 [K04440; EC 2.7.11.24]
  Mapk9 (107159793): mitogen-activated protein kinase 9 isoform X1 [K04440; EC 2.7.11.24]
  107134469: mitogen-activated protein kinase 12 isoform X1 [K04441; EC 2.7.11.24]
  107134485: mitogen-activated protein kinase 11 [K04441; EC 2.7.11.24]
  Mapk14 (107143838): mitogen-activated protein kinase 14 isoform X1 [K04441; EC 2.7.11.24]
  Mapk13 (107143841): mitogen-activated protein kinase 13 isoform X3 [K04441; EC 2.7.11.24]
  107160230: mitogen-activated protein kinase 12-like isoform X1 [K04441; EC 2.7.11.24]
  Nfatc1 (107153998): nuclear factor of activated T-cells, cytoplasmic 1 isoform X5 [K04446]
  Jun (107141712): transcription factor Jun [K04448]
  Akt3 (107140468): RAC-gamma serine/threonine-protein kinase isoform X2 [K04456; EC 2.7.11.1]
  Akt1 (107151082): RAC-alpha serine/threonine-protein kinase isoform X1 [K04456; EC 2.7.11.1]
  Akt2 (107151462): RAC-beta serine/threonine-protein kinase isoform X1 [K04456; EC 2.7.11.1]
  Map3k14 (107150497): mitogen-activated protein kinase kinase kinase 14 isoform X1 [K04466; EC 2.7.11.25]
  Chuk (107149793): inhibitor of nuclear factor kappa-B kinase subunit alpha isoform X1 [K04467; EC 2.7.11.10]
  Nfkb2 (107149833): nuclear factor NF-kappa-B p100 subunit isoform X3 [K04469]
  Fosl1 (107156950): fos-like antigen 1 [K04502]
  Il1b (107154164): interleukin-1 beta [K04519]
  Calcr (107160068): calcitonin receptor [K04576]
  Tgfbr1 (107147762): TGF-beta receptor type-1 isoform X2 [K04674; EC 2.7.11.30]
  Ifng (107140076): interferon gamma [K04687]
  Irf9 (107147728): interferon regulatory factor 9 [K04693]
  Socs3 (107157733): suppressor of cytokine signaling 3 [K04696]
  Nfkbia (107143750): NF-kappa-B inhibitor alpha [K04734]
  Rela (107156942): transcription factor p65 [K04735]
  Itpr1 (107150041): inositol 1,4,5-trisphosphate receptor type 1 isoform X11 [K04958]
  Itpr2 (107152732): inositol 1,4,5-trisphosphate receptor type 2 isoform X2 [K04959]
  Itpr3 (107143606): inositol 1,4,5-trisphosphate receptor type 3 isoform X1 [K04960]
  Csf1r (107142656): macrophage colony-stimulating factor 1 receptor isoform X1 [K05090; EC 2.7.10.1]
  Ifnar1 (107136440): interferon alpha/beta receptor 1 isoform X1 [K05130]
  Ifnar2 (107136438): interferon alpha/beta receptor 2 isoform X1 [K05131]
  Ifngr1 (107155664): interferon gamma receptor 1 isoform X1 [K05132]
  Ifngr2 (107136144): interferon gamma receptor 2 [K05133]
  Tnfrsf11a (107139299): tumor necrosis factor receptor superfamily member 11A [K05147]
  Tnfrsf11b (107142878): tumor necrosis factor receptor superfamily member 11B [K05148]
  107156465: interferon beta-like [K05415]
  Ifnb1 (107156489): interferon beta [K05415]
  Csf1 (107158610): macrophage colony-stimulating factor 1 [K05453]
  Tnfsf11 (107140871): tumor necrosis factor ligand superfamily member 11 [K05473]
  Fyn (107154658): tyrosine-protein kinase Fyn isoform X1 [K05703; EC 2.7.10.2]
  Atp2a1 (107146890): sarcoplasmic/endoplasmic reticulum calcium ATPase 1 [K05853; EC 7.2.2.10]
  Atp2a2 (107156426): sarcoplasmic/endoplasmic reticulum calcium ATPase 2 [K05853; EC 7.2.2.10]
  Atp2a3 (107159393): sarcoplasmic/endoplasmic reticulum calcium ATPase 3 isoform X2 [K05853; EC 7.2.2.10]
  Syk (107157604): tyrosine-protein kinase SYK isoform X1 [K05855; EC 2.7.10.2]
  Lck (107142003): tyrosine-protein kinase Lck isoform X1 [K05856; EC 2.7.10.2]
  Plcg2 (107150868): 1-phosphatidylinositol 4,5-bisphosphate phosphodiesterase gamma-2 isoform X2 [K05859; EC 3.1.4.11]
  Camk4 (107150398): calcium/calmodulin-dependent protein kinase type IV isoform X1 [K05869; EC 2.7.11.17]
  Creb1 (107138645): cyclic AMP-responsive element-binding protein 1 isoform X2 [K05870]
  Ppp3r1 (107137223): calcineurin subunit B type 1 [K06268]
  Ppp3r2 (107147622): calcineurin subunit B type 2 [K06268]
  107147461: low affinity immunoglobulin gamma Fc region receptor III-A-like isoform X1 [K06463]
  Fcgr2a (107147464): low affinity immunoglobulin gamma Fc region receptor II-a isoform X1 [K06472]
  Itgb3 (107160530): integrin beta-3 [K06493]
  Fcgr1a (107156629): high affinity immunoglobulin gamma Fc receptor I isoform X1 [K06498]
  107158864: leukocyte immunoglobulin-like receptor subfamily A member 6 [K06512]
  107143420: tyrosine-protein phosphatase non-receptor type substrate 1-like [K06551]
  Ikbkb (107159633): inhibitor of nuclear factor kappa-B kinase subunit beta isoform X1 [K07209; EC 2.7.11.10]
  Ikbkg (107160284): NF-kappa-B essential modulator isoform X3 [K07210]
  Lcp2 (107148044): lymphocyte cytosolic protein 2 [K07361]
  Tec (107139220): tyrosine-protein kinase Tec [K07364; EC 2.7.10.2]
  Btk (107156260): tyrosine-protein kinase BTK [K07370; EC 2.7.10.2]
  Blnk (107149754): B-cell linker protein [K07371]
  Tyrobp (107151825): TYRO protein tyrosine kinase binding protein [K07992]
  Nox1 (107156226): NADPH oxidase 1 [K08008]
  107150827: LOW QUALITY PROTEIN: cytochrome b-245 light chain [K08009]
  Ncf2 (107147311): neutrophil cytosol factor 2 isoform X1 [K08010]
  Ncf1 (107146581): neutrophil cytosol factor 1 [K08011]
  Ncf4 (107139890): neutrophil cytosol factor 4 isoform X9 [K08012]
  Gab2 (107135471): GRB2-associated-binding protein 2 [K08091]
  Pparg (107150087): peroxisome proliferator-activated receptor gamma isoform X2 [K08530]
  Cyld (107144875): ubiquitin carboxyl-terminal hydrolase CYLD isoform X3 [K08601; EC 3.4.19.12]
  Junb (107145239): transcription factor jun-B [K09028]
  Fosb (107151348): protein FosB [K09029]
  Fosl2 (107137394): fos-like antigen 2 [K09030]
  Spi1 (107135812): transcription factor PU.1 isoform X1 [K09438]
  Mitf (107150120): microphthalmia-associated transcription factor isoform X3 [K09455]
  Jak1 (107141689): tyrosine-protein kinase JAK1 isoform X1 [K11217; EC 2.7.10.2]
  Tyk2 (107145176): non-receptor tyrosine-protein kinase TYK2 isoform X1 [K11219; EC 2.7.10.2]
  Stat1 (107138551): signal transducer and activator of transcription 1-alpha/beta isoform X1 [K11220]
  Stat2 (107140168): signal transducer and activator of transcription 2 isoform X1 [K11221]
  107147460: low affinity immunoglobulin gamma Fc region receptor II-b-like isoform X1 [K12560]
  Tgfb1 (107151630): transforming growth factor beta-1 proprotein [K13375]
  Tgfb2 (107140543): transforming growth factor beta-2 proprotein isoform X2 [K13376]
  Oscar (107158866): osteoclast-associated immunoglobulin-like receptor [K14377]
  Trem2 (107143894): triggering receptor expressed on myeloid cells 2 [K14378]
  Acp5 (107145220): tartrate-resistant acid phosphatase type 5 [K14379; EC 3.1.3.2]
  Fhl2 (107158526): four and a half LIM domains protein 2 [K14380]
  Sqstm1 (107159781): sequestosome-1 isoform X1 [K14381]
  Nfatc2 (107137245): nuclear factor of activated T-cells, cytoplasmic 2 isoform X2 [K17332]
  Tmem64 (107142492): transmembrane protein 64 [K26770]
